Tyrosine metabolism - Streptococcus salivarius CCHSS3
KEGG pathway ssr00350
Organism: Streptococcus salivarius CCHSS3 (Prokaryotes > Bacteria > Bacilli > Streptococcus)
Genes are placed on KEGG's reference pathway by orthology. The organism may not use every step.
Class: Metabolism > Amino acid metabolism

[Reactions]
L-Tyrosine <=> 3-(4-Hydroxyphenyl)pyruvate. L-Tyrosine + 2-Oxoglutarate <=> 3-(4-Hydroxyphenyl)pyruvate + L-Glutamate (R00734, EC 2.6.1.9). Catalysed by histidinol-phosphate aminotransferase: hisC (SALIVB_1245).
3,4-Dihydroxyphenylethyleneglycol <=> 3,4-Dihydroxymandelaldehyde. 3,4-Dihydroxyphenylethyleneglycol + NAD+ <=> 3,4-Dihydroxymandelaldehyde + NADH + H+ (R04880, EC 1.1.1.1). Catalysed by acetaldehyde dehydrogenase / alcohol dehydrogenase: adH2 (SALIVB_2019).
